Organism: Cajanus cajan
Source: PlantRegMap
Method: promoter motif matches that lie in conserved elements or pass the FunTFBS conservation filter

Targets with a functional binding site (FunTFBS) (7):
C.cajan_00062, C.cajan_11574, C.cajan_23479, C.cajan_27639, C.cajan_38876, C.cajan_40751, C.cajan_42552

Targets with a motif in a conserved element (96):
C.cajan_00196, C.cajan_00214, C.cajan_00230, C.cajan_01699, C.cajan_02331, C.cajan_02851, C.cajan_02862, C.cajan_02869, C.cajan_02975, C.cajan_03613, C.cajan_03914, C.cajan_04886, C.cajan_05592, C.cajan_05620, C.cajan_05622, C.cajan_06266, C.cajan_06401, C.cajan_06594, C.cajan_06875, C.cajan_06978, C.cajan_07523, C.cajan_07988, C.cajan_08343, C.cajan_08766, C.cajan_09265,
C.cajan_09648, C.cajan_09836, C.cajan_09861, C.cajan_09870, C.cajan_10562, C.cajan_10645, C.cajan_10758, C.cajan_10800, C.cajan_10901, C.cajan_11056, C.cajan_11231, C.cajan_12054, C.cajan_12316, C.cajan_12589, C.cajan_13189, C.cajan_13426, C.cajan_13432, C.cajan_13556, C.cajan_13570, C.cajan_14813, C.cajan_14928, C.cajan_16467, C.cajan_17189, C.cajan_17617, C.cajan_17832,
C.cajan_18953, C.cajan_19320, C.cajan_19485, C.cajan_19658, C.cajan_20380, C.cajan_21119, C.cajan_22552, C.cajan_24880, C.cajan_25042, C.cajan_25222, C.cajan_25228, C.cajan_25484, C.cajan_25871, C.cajan_25998, C.cajan_26011, C.cajan_27487, C.cajan_28567, C.cajan_28739, C.cajan_28837, C.cajan_29242, C.cajan_29246, C.cajan_29417, C.cajan_29789, C.cajan_30248, C.cajan_30665,
C.cajan_30737, C.cajan_31201, C.cajan_31212, C.cajan_31580, C.cajan_32150, C.cajan_33127, C.cajan_34044, C.cajan_34102, C.cajan_36461, C.cajan_37858, C.cajan_38179, C.cajan_38603, C.cajan_38702, C.cajan_38846, C.cajan_38974, C.cajan_39565, C.cajan_40489, C.cajan_41427, C.cajan_42066, C.cajan_43575, C.cajan_47828

Regulon: C.cajan_32145 targets
